A KEGG organism pathway
Organism: Alcaligenes sp. NLF5-7 (Prokaryotes > Bacteria > Betaproteobacteria > Alcaligenes)
Genes are placed on KEGG's reference pathway by orthology. The organism may not use every step.
Only part of this genome's gene assignments is listed here.

Reaction sequence 1 (genes listed for only part of it):
1. Glycine + NAD+ => ADP-5-ethyl-4-methylthiazole-2-carboxylate. Reaction R12026.
2. ADP-5-ethyl-4-methylthiazole-2-carboxylate => 2-(2-Carboxy-4-methylthiazol-5-yl)ethyl phosphate. Reaction R10711.
3. New starting compound: Aminoimidazole ribotide => 4-Amino-2-methyl-5-(phosphooxymethyl)pyrimidine. Aminoimidazole ribotide + S-Adenosyl-L-methionine <=> 4-Amino-2-methyl-5-(phosphooxymethyl)pyrimidine + 5'-Deoxyadenosine + L-Methionine + Formate + CO (R03472, EC 4.1.99.17). Catalysed by phosphomethylpyrimidine synthase: thiC (MID00_10940).
4. 4-Amino-2-methyl-5-(phosphooxymethyl)pyrimidine => 4-Amino-5-hydroxymethyl-2-methylpyrimidine diphosphate. Reaction R04509.
5. 4-Amino-5-hydroxymethyl-2-methylpyrimidine diphosphate + 2-(2-Carboxy-4-methylthiazol-5-yl)ethyl phosphate => Thiamin monophosphate. 4-Amino-5-hydroxymethyl-2-methylpyrimidine diphosphate + 2-(2-Carboxy-4-methylthiazol-5-yl)ethyl phosphate <=> Thiamin monophosphate + Diphosphate + CO2 (R10712, EC 2.5.1.3). Catalysed by thiamine-phosphate pyrophosphorylase: thiE (MID00_11015).
6. Thiamin monophosphate => Thiamin diphosphate. ATP + Thiamin monophosphate <=> ADP + Thiamin diphosphate (R00617, EC 2.7.4.16). Catalysed by thiamine-monophosphate kinase: thiL (MID00_12000).

Further reactions:
  Thiamin monophosphate => Thiamine. Thiamin monophosphate + H2O <=> Thiamine + Orthophosphate (R02135, EC 3.1.3.100). Catalysed by ribosome biogenesis GTPase / thiamine phosphate phosphatase: rsgA (MID00_15270).
  4-Amino-5-hydroxymethyl-2-methylpyrimidine diphosphate + 4-Methyl-5-(2-phosphooxyethyl)thiazole => Thiamin monophosphate. 4-Amino-5-hydroxymethyl-2-methylpyrimidine diphosphate + 4-Methyl-5-(2-phosphooxyethyl)thiazole <=> Diphosphate + Thiamin monophosphate (R03223, EC 2.5.1.3). Catalysed by thiamine-phosphate pyrophosphorylase: thiE.
  Thiamin diphosphate => Thiamin monophosphate. Thiamin diphosphate + H2O <=> Thiamin monophosphate + Orthophosphate (R00615, EC 3.6.1.-). Catalysed by ribosome biogenesis GTPase / thiamine phosphate phosphatase: rsgA.
  Thiamin diphosphate => Thiamin triphosphate. Thiamin diphosphate + ADP <=> Thiamin triphosphate + AMP (R11319, EC 2.7.4.3). Catalysed by adenylate kinase: adk (MID00_20300).
  D-Glyceraldehyde 3-phosphate + Pyruvate => 1-Deoxy-D-xylulose 5-phosphate. Pyruvate + D-Glyceraldehyde 3-phosphate <=> 1-Deoxy-D-xylulose 5-phosphate + CO2 (R05636, EC 2.2.1.7). Catalysed by 1-deoxy-D-xylulose-5-phosphate synthase: dxs (MID00_01570).

This pathway is Thiamine metabolism - Alcaligenes sp. NLF5-7.
KEGG pathway alcn00730
Class: Metabolism > Metabolism of cofactors and vitamins
